AGORA2 Treponema socranskii subsp paredis ATCC 35535: CoA synthesis
Organism: Treponema socranskii subsp paredis ATCC 35535
7 reactions and 6 genes.

- apoprotein + Coenzyme A => acyl carrier protein + proton + adenosine 3,5-bismonophosphate(4-) in the cytosol. acyl-carrier protein synthase (EC 2.7.8.7), encoded by HMPREF1221_RS03970.
- 2-Dehydropantoate + proton + Nicotinamide adenine dinucleotide phosphate - reduced <=> Nicotinamide adenine dinucleotide phosphate + (R)-Pantoate in the cytosol. 2 dehydropantoate 2 reductase (EC 1.1.1.169), encoded by HMPREF1221_RS10975 or (HMPREF1221_RS08525 or HMPREF1221_RS08630).
- ATP + (R)-Pantothenate => D-4-Phosphopantothenate + ADP + proton in the cytosol. Pantothenate Kinase (EC 2.7.1.33), encoded by HMPREF1221_RS04355.
- D-4-Phosphopantothenate + ATP + L-cysteine => N-((R)-4-Phosphopantothenoyl)-L-cysteine + AMP + proton + Diphosphate in the cytosol. Phosphopantothenate-Cysteine Ligase (EC 6.3.2.-, 6.3.2.5), no gene assigned.
- N-((R)-4-Phosphopantothenoyl)-L-cysteine + proton => Carbon dioxide + Pantetheine 4-phosphate in the cytosol. Phosphopantothenoylcysteine Decarboxylase (EC 4.1.1.36), no gene assigned.
- ATP + proton + Pantetheine 4-phosphate => Dephospho-CoA + Diphosphate in the cytosol. Phosphopantetheine Adenylyltransferase (Ec 2.7.7.3), encoded by HMPREF1221_RS02340.
- ATP + Dephospho-CoA => ADP + Coenzyme A + proton in the cytosol. Dephospho Coenzyme A Kinase (EC 2.7.1.24), no gene assigned.